Protein modification > S-nitrosylation > S-nitrosoglutathione reductase (GSNOR)
Chlamydomonas reinhardtii, MapMan bin assignment (PLAZA 5.0)

Identifier: 18.7.1
Parent bin: Protein modification > S-nitrosylation

Genes assigned to this bin (2):
- CHLRE_12g543400v5 (uncharacterized protein)
- CHLRE_12g543350v5 (uncharacterized protein)
